Chromatin organisation > post-translational histone modification > histone lysine methylation > class-I histone methyltransferase activities > PRC2 histone methylation complex > associated protein factors > PRC2-recruiting factor (TRB)
Sequoiadendron giganteum, MapMan bin assignment (PLAZA 5.0)

Identifier: 12.3.3.2.1.2.1
Parent bin: Chromatin organisation > post-translational histone modification > histone lysine methylation > class-I histone methyltransferase activities > PRC2 histone methylation complex > associated protein factors

Genes assigned to this bin (1):
- SEGI_16209
